Organism: Streptomyces jeddahensis. Proteins placed by automatic annotation (unreviewed entries).

Member: CDP-diacylglycerol--glycerol-3-phosphate 1-phosphatidyltransferase (EC 2.7.8.5). Genes: pgsA2_2 (STSP_19870, A0A177HV03)
  a CDP-1,2-diacyl-sn-glycerol + sn-glycerol 3-phosphate = a 1,2-diacyl-sn-glycero-3-phospho-(1'-sn-glycero-3'-phosphate) + CMP + H(+) [RHEA:12593]
Other members. Genes: pgsA2_1 (STSP_11470, A0A177HXF8)

Pathway: phospholipid metabolism (lipid metabolism) in Streptomyces jeddahensis.
